One subsystem of EMBL GEMs Desulforhopalus singaporensis DSM 12130, a genome-scale metabolic model of Desulforhopalus singaporensis DSM 12130: 5 reactions and 10 genes.
The model file names no subsystems; reactions are grouped by the subsystem or pathway that their identifiers have in BiGG, VMH, KEGG or MetaCyc, so a group may be only a fragment of its pathway.

reaction | equation | compartment | EC | gene rule | PMID
Glutamine synthetase | ATP + L-Glutamate + Ammonium -> ADP + L-Glutamine + H+ + Phosphate | cytosol | 6.3.1.2 | WP_092218950.1 | -
Glutaminase | L-Glutamine + H2O -> L-Glutamate + Ammonium | cytosol | 6.3.5.5 | WP_092218785.1 | -
Glutamate dehydrogenase  NAD | L-Glutamate + H2O + NAD+ -> 2-Oxoglutarate + H+ + NADH + Ammonium | cytosol | 1.4.1.4 | WP_092223524.1 or WP_092223541.1 or WP_092224369.1 | -
Glutamate dehydrogenase (NADP) | L-Glutamate + H2O + NADP+ <-> 2-Oxoglutarate + H+ + NADPH + Ammonium | cytosol | 1.4.1.4 | WP_092223524.1 or WP_092224369.1 | -
Glutamate synthase (NADPH) | 2-Oxoglutarate + L-Glutamine + H+ + NADPH -> 2 L-Glutamate + NADP+ | cytosol | 1.4.1.13 | (WP_092219067.1 and WP_092222148.1) or (WP_092219067.1 and WP_092224659.1) or (WP_092219248.1 and WP_092219250.1) | -

Subsystem: Glutamate metabolism